# RNA degradation - Mariprofundus aestuarium
KEGG pathway maes03018
Organism: Mariprofundus aestuarium (Prokaryotes > Bacteria > other Pseudomonadota > Mariprofundus)
Projected from a reference pathway through KEGG orthologs, so not all of it need apply to this organism.
Class: Genetic Information Processing > Folding, sorting and degradation

Genes
- Ga0123461_1643: ribonuclease E [K08300; EC 3.1.26.12]
- Ga0123461_2348: ATP-dependent RNA helicase RhlB [K03732; EC 5.6.2.7]
- Ga0123461_1978: enolase [K01689; EC 4.2.1.11]
- Ga0123461_2136: polyribonucleotide nucleotidyltransferase [K00962; EC 2.7.7.8]
- Ga0123461_1187: ATP-dependent RNA helicase RhlE [K11927; EC 5.6.2.7]
- Ga0123461_2023: ATP-dependent RNA helicase RhlE [K11927; EC 5.6.2.7]
- Ga0123461_2263: RNAse R [K12573; EC 3.1.13.1]
- Ga0123461_0397: ATP-dependent RNA helicase CsdA [K05592; EC 5.6.2.7]
- Ga0123461_0235: ATP-dependent DNA helicase RecQ [K03654; EC 5.6.2.4]
- Ga0123461_0924: ATP-dependent DNA helicase RecQ [K03654; EC 5.6.2.4]
- Ga0123461_0476: transcription termination factor Rho [K03628]
- Ga0123461_1027: ribonuclease J [K12574; EC 3.1.-.-]
- Ga0123461_0822: molecular chaperone DnaK [K04043]
- Ga0123461_0665: chaperonin GroEL [K04077; EC 5.6.1.7]
- Ga0123461_1789: polyphosphate kinase [K00937; EC 2.7.4.1]
- Ga0123461_0784: polyphosphate kinase 2, PA0141 family [K22468; EC 2.7.4.34]
- Ga0123461_1785: polyphosphate kinase 2, PA0141 family [K22468; EC 2.7.4.34]
- Ga0123461_1786: polyphosphate kinase 2, PA0141 family [K22468; EC 2.7.4.34]
- Ga0123461_1787: polyphosphate kinase 2, PA0141 family [K22468; EC 2.7.4.34]
